Lipoprotein biosynthesis (N-acyl transfer) in Salegentibacter holothuriorum

Class: Protein modification. Proteins placed by automatic annotation (unreviewed entries).

Member: apolipoprotein N-acyltransferase (EC 2.3.1.269). Genes: lnt (SAMN05660776_2046, A0A1T5CMX7)
  N-terminal S-1,2-diacyl-sn-glyceryl-L-cysteinyl-[lipoprotein] + a glycerophospholipid = N-acyl-S-1,2-diacyl-sn-glyceryl-L-cysteinyl-[lipoprotein] + a 2-acyl-sn-glycero-3-phospholipid + H(+) [RHEA:48228]
